Spermidine biosynthesis in Duganella fentianensis

Class: Amine and polyamine biosynthesis. Proteins placed by automatic annotation (unreviewed entries).

Sub-pathway: spermidine from putrescine
Step 1 of 1: spermidine synthase (EC 2.5.1.16). Genes: speE (GTP23_14600, A0A845HZ66)
  S-adenosyl 3-(methylsulfanyl)propylamine + putrescine = S-methyl-5'-thioadenosine + spermidine + H(+) [RHEA:12721]
